Lipoprotein biosynthesis (signal peptide cleavage) in Halodesulfovibrio marinisediminis DSM 17456

Class: Protein modification. Proteins placed by automatic annotation (unreviewed entries).

Other members. Genes: lspA (SAMN02745161_0627, A0A1N6E0U8)
